# Monobactam biosynthesis - Marinomonas profundi
KEGG pathway mprf00261
Organism: Marinomonas profundi (Prokaryotes > Bacteria > other Gammaproteobacteria > Marinomonas)
Derived from the reference map by orthology, which does not show that the pathway is active here.
Class: Metabolism > Biosynthesis of other secondary metabolites

[Reactions]
L-Aspartate => 4-Phospho-L-aspartate. ATP + L-Aspartate <=> ADP + 4-Phospho-L-aspartate (R00480, EC 2.7.2.4). Catalysed by aspartate kinase: J8N69_03190, J8N69_04700.
Sulfate => Adenylyl sulfate. ATP + Sulfate <=> Diphosphate + Adenylyl sulfate (R00529, EC 2.7.7.4). Catalysed by sulfate adenylyltransferase subunit 1: cysN (J8N69_16205); sulfate adenylyltransferase subunit 2: cysD (J8N69_16210).
Pyruvate + L-Aspartate 4-semialdehyde => (2S,4S)-4-Hydroxy-2,3,4,5-tetrahydrodipicolinate. L-Aspartate 4-semialdehyde + Pyruvate <=> (2S,4S)-4-Hydroxy-2,3,4,5-tetrahydrodipicolinate + H2O (R10147, EC 4.3.3.7). Catalysed by 4-hydroxy-tetrahydrodipicolinate synthase: J8N69_00835, J8N69_16535.
(2S,4S)-4-Hydroxy-2,3,4,5-tetrahydrodipicolinate => 2,3,4,5-Tetrahydrodipicolinate. 2,3,4,5-Tetrahydrodipicolinate + NAD+ + H2O <=> (2S,4S)-4-Hydroxy-2,3,4,5-tetrahydrodipicolinate + NADH + H+ (R04198, EC 1.17.1.8). Catalysed by 4-hydroxy-tetrahydrodipicolinate reductase: dapB (J8N69_03240).
(2S,4S)-4-Hydroxy-2,3,4,5-tetrahydrodipicolinate => 2,3,4,5-Tetrahydrodipicolinate. 2,3,4,5-Tetrahydrodipicolinate + NADP+ + H2O <=> (2S,4S)-4-Hydroxy-2,3,4,5-tetrahydrodipicolinate + NADPH + H+ (R04199, EC 1.17.1.8). Catalysed by 4-hydroxy-tetrahydrodipicolinate reductase: dapB.

[Other genes on the map]
asd (J8N69_16350): aspartate-semialdehyde dehydrogenase [K00133; EC 1.2.1.11]
